Organism: Triticum aestivum
Source: MapMan bin assignment (PLAZA 5.0)

Genes assigned to this bin (6):
LOC123114055, LOC123123545, LOC123104527, LOC123112807, LOC123105722, LOC123122292

MapMan bin: Protein modification > glycosylation > N-linked glycosylation > DPMS dolichol-phosphate-mannose synthase complex > catalytic component DPMS1
Identifier: 18.1.1.2.1
Parent bin: Protein modification > glycosylation > N-linked glycosylation > DPMS dolichol-phosphate-mannose synthase complex
